Path2Models BMID000000140283: Biosynthesis of siderophore group nonribosomal peptides
Organism: Listeria ivanovii (strain ATCC BAA-678 / PAM 55)
1 reaction and 1 gene.
The model assigns no subsystems; reactions are grouped by the KEGG pathway of their KEGG reaction, so a group may be only a fragment of its pathway. Arrows are two-way because the pipeline did not curate directions.

1. chorismate hydroxymutase (MNXR3070_i), EC 5.4.4.2, 5.4.99.6
   chorismate(2-) <-> isochorismate(2-)  (intracellular)
   Genes: LIV_1651